Pathway figure: Pd-catalyzed regio- and enantioselective allylation of cyclic allylboronates
Paper: Pd-catalyzed regio- and enantioselective allylation of cyclic allylboronates. Cheng Zhang, et al. Chem Sci. 2026 Jun 24;NA(NA). PMC13325626, F4

Caption: Computed free energy reaction profile (kcal mol−1, 253.15 K) for the Pd-catalyzed C3-selective allylation of cyclic allylboronate 1avia an outer sphere mechanism (blue) and alternative pathway via a hetero-bis-σ-allyl intermediate. Level of theory: (ωB97M-V/def2-TZVPD//UMA-s-1p1)ALPB(THF), ORCA 6.1.0.17
